Pathway: D-Amino acid metabolism - Musa acuminata (dessert banana)
KEGG pathway mus00470
Organism: Musa acuminata (dessert banana) (Eukaryotes > Plants > Monocots > Banana family)
Projected from a reference pathway through KEGG orthologs, so not all of it need apply to this organism.
Class: Metabolism > Metabolism of other amino acids

Reactions:
L-Serine <=> D-Serine (R00589, EC 5.1.1.18). Catalysed by serine racemase: 103984797.
D-Cysteine => Pyruvate. D-Cysteine + H2O <=> Hydrogen sulfide + Ammonia + Pyruvate (R01874, EC 4.4.1.15). Catalysed by D-cysteine desulfhydrase: 103998026, 103992094.
LL-2,6-Diaminoheptanedioate <=> meso-2,6-Diaminoheptanedioate (R02735, EC 5.1.1.7). Catalysed by diaminopimelate epimerase: 103994011.
meso-2,6-Diaminoheptanedioate => L-Lysine. meso-2,6-Diaminoheptanedioate <=> L-Lysine + CO2 (R00451, EC 4.1.1.20). Catalysed by diaminopimelate decarboxylase: 103975560, 103985406.
